L-lysine biosynthesis via DAP pathway in Leptotrichia buccalis C-1013-b

Class: Amino-acid biosynthesis. Proteins placed by automatic annotation (unreviewed entries).

Sub-pathway: (S)-tetrahydrodipicolinate from L-aspartate
Step 1 of 4: aspartate kinase (EC 2.7.2.4). Genes: Lebu_0846 (C7N9C3), Lebu_1360 (C7NAR5)
  L-aspartate + ATP = 4-phospho-L-aspartate + ADP [RHEA:23776]
Step 2 of 4: aspartate-semialdehyde dehydrogenase (EC 1.2.1.11). Genes: asd (Lebu_0703, C7N8Y0)
  L-aspartate 4-semialdehyde + phosphate + NADP(+) = 4-phospho-L-aspartate + NADPH + H(+) [RHEA:24284]
Step 3 of 4: 4-hydroxy-tetrahydrodipicolinate synthase (EC 4.3.3.7). Genes: dapA (Lebu_1358, C7NAR3)
  L-aspartate 4-semialdehyde + pyruvate = (2S,4S)-4-hydroxy-2,3,4,5-tetrahydrodipicolinate + H2O + H(+) [RHEA:34171]
Step 4 of 4: 4-hydroxy-tetrahydrodipicolinate reductase (EC 1.17.1.8). Genes: dapB (Lebu_0652, C7N8S9)
  (S)-2,3,4,5-tetrahydrodipicolinate + NADP(+) + H2O = (2S,4S)-4-hydroxy-2,3,4,5-tetrahydrodipicolinate + NADPH + H(+) [RHEA:35331]
  (S)-2,3,4,5-tetrahydrodipicolinate + NAD(+) + H2O = (2S,4S)-4-hydroxy-2,3,4,5-tetrahydrodipicolinate + NADH + H(+) [RHEA:35323]

Sub-pathway: DL-2,6-diaminopimelate from LL-2,6-diaminopimelate
Step 1 of 1: diaminopimelate epimerase (EC 5.1.1.7). Genes: dapF (Lebu_1359, C7NAR4)
  (2S,6S)-2,6-diaminopimelate = meso-2,6-diaminopimelate [RHEA:15393]

Sub-pathway: L-lysine from DL-2,6-diaminopimelate
Step 1 of 1: diaminopimelate decarboxylase (EC 4.1.1.20). Genes: lysA (Lebu_1361, C7NAR6)
  meso-2,6-diaminopimelate + H(+) = L-lysine + CO2 [RHEA:15101]
